EMBL GEMs Spiroplasma apis B31: Methylglyoxal Metabolism
Organism: Spiroplasma apis B31
3 reactions and 1 gene.
The model file names no subsystems; reactions are grouped by the subsystem or pathway that their identifiers have in BiGG, VMH, KEGG or MetaCyc, so a group may be only a fragment of its pathway.

1. Hydroxyacylglutathione hydrolase, EC 3.1.2.6
   H2O + (R)-S-Lactoylglutathione -> Reduced glutathione + H+ + D-Lactate  (cytosol)
   Genes: WP_023790029.1

2. Methylglyoxal synthase, EC 4.2.3.3
   Dihydroxyacetone phosphate -> Methylglyoxal + Phosphate  (cytosol)
   Genes: none (spontaneous)

3. L-Lactaldehyde:NADP+ 1-oxidoreductase, EC 1.2.1.49
   H+ + Methylglyoxal + Nicotinamide adenine dinucleotide phosphate - reduced -> L-Lactaldehyde + Nicotinamide adenine dinucleotide phosphate  (cytosol)